Fatty acid biosynthesis in Fructilactobacillus sanfranciscensis TMW 1.1304

Class: Lipid metabolism. Proteins placed by automatic annotation (unreviewed entries).

Member: beta-ketoacyl-[acyl-carrier-protein] synthase III (EC 2.3.1.180). Genes: fabH (LSA_12000, G2KWQ3)
  malonyl-[ACP] + acetyl-CoA + H(+) = 3-oxobutanoyl-[ACP] + CO2 + CoA [RHEA:12080]
Member: beta-ketoacyl-[acyl-carrier-protein] synthase I (EC 2.3.1.41); beta-ketoacyl-[acyl-carrier-protein] synthase II (EC 2.3.1.179). Genes: fabF (LSA_11960, G2KWP9)
  a fatty acyl-[ACP] + malonyl-[ACP] + H(+) = a 3-oxoacyl-[ACP] + holo-[ACP] + CO2 [RHEA:22836]
  (9Z)-hexadecenoyl-[ACP] + malonyl-[ACP] + H(+) = 3-oxo-(11Z)-octadecenoyl-[ACP] + holo-[ACP] + CO2 [RHEA:55040]
Other members. Genes: LSA_11950 (G2KWP8), acpP (LSA_11990, G2KWQ2), acpP (LSA_12070, G2KWR0)
